Phosphatidylethanolamine biosynthesis in Stutzerimonas degradans

Class: Phospholipid metabolism. Proteins placed by automatic annotation (unreviewed entries).

Sub-pathway: phosphatidylethanolamine from CDP-diacylglycerol
Step 2 of 2: phosphatidylserine decarboxylase (EC 4.1.1.65). Genes: psd (CXK95_05525, A0A8E2QE54)
  a 1,2-diacyl-sn-glycero-3-phospho-L-serine + H(+) = a 1,2-diacyl-sn-glycero-3-phosphoethanolamine + CO2 [RHEA:20828]
